A KEGG organism pathway
Organism: Glutamicibacter ectropisis (Prokaryotes > Bacteria > Actinomycetota > Glutamicibacter)
Genes are placed on KEGG's reference pathway by orthology. The organism may not use every step.
Only part of this genome's gene assignments is listed here.

Genes:
* glyA (QMQ05_12960): glycine hydroxymethyltransferase [K00600; EC 2.1.2.1]
* glyA (QMQ05_15575): glycine hydroxymethyltransferase [K00600; EC 2.1.2.1]

This pathway is Folate transport and metabolism - Glutamicibacter ectropisis.
KEGG pathway gey04981
Class: Organismal Systems > Digestive system
